AGORA2 Bifidobacterium adolescentis BBMN23: Inositol phosphate metabolism
Organism: Bifidobacterium adolescentis BBMN23
4 reactions and 2 genes.

1. Myo-inositol-1-phosphate isomerase (MI1PI), EC 5.5.1.4
   1D-myo-inositol 1-phosphate(2-) <=> D-Glucose 6-phosphate  (cytosol)
   Genes: Bifidobacterium_adolescentis_BBMN23__.RAST.CDS.185

2. Myo-Inositol 1-Phosphatase (MI1PP), EC 3.1.3.25
   H2O + 1D-myo-inositol 1-phosphate(2-) => myo-inositol + phosphate  (cytosol)
   Genes: Bifidobacterium_adolescentis_BBMN23__.RAST.CDS.593

3. Myo-Inositol 3-Phosphatase (MI3PP), EC 3.1.3.25
   H2O + 1D-myo-inositol 3-phosphate(2-) => myo-inositol + phosphate  (cytosol)
   Genes: Bifidobacterium_adolescentis_BBMN23__.RAST.CDS.593

4. Myo-Inositol 4-Phosphatase (MI4PP), EC 3.1.3.25
   H2O + 1D-myo-inositol 4-phosphate(2-) => myo-inositol + phosphate  (cytosol)
   Genes: Bifidobacterium_adolescentis_BBMN23__.RAST.CDS.593